Urea cycle in Oceanodroma tethys

Class: Nitrogen metabolism. Proteins placed by automatic annotation (unreviewed entries).

Other members. Genes: Otc (HYDTET_R13055, A0A7K9MDT3)
